L-cysteine biosynthesis in Streptomyces luteolifulvus

Class: Amino-acid biosynthesis. Proteins placed by automatic annotation (unreviewed entries).

Sub-pathway: L-cysteine from L-homocysteine and L-serine
Step 1 of 2: cystathionine beta-synthase (EC 4.2.1.22). Genes: F7R91_23650 (A0A6H9UXU6)
  L-homocysteine + L-serine = L,L-cystathionine + H2O [RHEA:10112]
